Organism: Nostocoides japonicum T1-X7. Proteins placed by automatic annotation (unreviewed entries).

Sub-pathway: UDP-alpha-D-glucuronate from UDP-alpha-D-glucose
Step 1 of 1: UDP-glucose 6-dehydrogenase (EC 1.1.1.22). Genes: ugd (BN12_410016, A0A077M543)
  UDP-alpha-D-glucose + 2 NAD(+) + H2O = UDP-alpha-D-glucuronate + 2 NADH + 3 H(+) [RHEA:23596]

Pathway: UDP-alpha-D-glucuronate biosynthesis (nucleotide-sugar biosynthesis) in Nostocoides japonicum T1-X7.
